Pathway: Porphyrin metabolism - Klebsiella sp. CTHL.F3a
KEGG pathway klc00860
Organism: Klebsiella sp. CTHL.F3a (Prokaryotes > Bacteria > Enterobacteria > Klebsiella)
Projected from a reference pathway through KEGG orthologs, so not all of it need apply to this organism.
Class: Metabolism > Metabolism of cofactors and vitamins

Porphyrins are a group of chemical compounds with the backbone ring structure consisting of four linked pyrrole units. Metal complexes of porphyrins, as well as those of corrinoids with the one-carbon shorter ring structure, play important biological roles. They include iron-containing heme, magnesium-containing chlorophyll, nickel-containing coenzyme F430 and cobalt-containing cobamide (such as vitamin B12 coenzyme) as shown in this map.

[Heme biosynthesis, plants and bacteria, glutamate => heme (module M00121, complete in this genome)]
Step 1: L-Glutamate => L-Glutamyl-tRNA(Glu). tRNA(Glu) + L-Glutamate + ATP <=> L-Glutamyl-tRNA(Glu) + Diphosphate + AMP (R05578, EC 6.1.1.17). Catalysed by glutamyl-tRNA synthetase: gltX (K7H21_07760).
Step 2: L-Glutamyl-tRNA(Glu) => (S)-4-Amino-5-oxopentanoate. L-Glutamyl-tRNA(Glu) + NADPH + H+ <=> (S)-4-Amino-5-oxopentanoate + tRNA(Glu) + NADP+ (R04109, EC 1.2.1.70). Catalysed by glutamyl-tRNA reductase: hemA (K7H21_11250).
Step 3: (S)-4-Amino-5-oxopentanoate => 5-Aminolevulinate. 5-Aminolevulinate <=> (S)-4-Amino-5-oxopentanoate (R02272, EC 5.4.3.8). Catalysed by glutamate-1-semialdehyde 2,1-aminomutase: hemL (K7H21_23090).
Step 4: 5-Aminolevulinate => Porphobilinogen. 2 5-Aminolevulinate <=> Porphobilinogen + 2 H2O (R00036, EC 4.2.1.24). Catalysed by porphobilinogen synthase: hemB (K7H21_22165).
Step 5: Porphobilinogen => Hydroxymethylbilane. 4 Porphobilinogen + H2O <=> Hydroxymethylbilane + 4 Ammonia (R00084, EC 2.5.1.61). Catalysed by hydroxymethylbilane synthase: hemC (K7H21_26890).
Step 6: Hydroxymethylbilane => Uroporphyrinogen III. Hydroxymethylbilane <=> Uroporphyrinogen III + H2O (R03165, EC 4.2.1.75). Catalysed by uroporphyrinogen-III synthase: hemD (K7H21_26895).
Step 7: Uroporphyrinogen III => Coproporphyrinogen III. Uroporphyrinogen III <=> Coproporphyrinogen III + 4 CO2 (R03197, EC 4.1.1.37). Catalysed by uroporphyrinogen decarboxylase: hemE (K7H21_26475).
Step 8: Coproporphyrinogen III => Protoporphyrinogen IX. Coproporphyrinogen III + Oxygen <=> Protoporphyrinogen IX + 2 CO2 + 2 H2O (R03220, EC 1.3.3.3). Catalysed by coproporphyrinogen III oxidase: hemF (K7H21_07595). Alternatively: Coproporphyrinogen III + 2 S-Adenosyl-L-methionine <=> Protoporphyrinogen IX + 2 CO2 + 2 L-Methionine + 2 5'-Deoxyadenosine (R06895, EC 1.3.98.3). Catalysed by oxygen-independent coproporphyrinogen III oxidase: hemN (K7H21_27705).
Step 9: Protoporphyrinogen IX => Protoporphyrin. Protoporphyrinogen IX + 3 Quinone <=> Protoporphyrin + 3 Hydroquinone (R09489, EC 1.3.5.3). Catalysed by menaquinone-dependent protoporphyrinogen oxidase: hemG (K7H21_26645).
Step 10: Protoporphyrin => Heme. Protoporphyrin + Fe2+ <=> Heme + 2 H+ (R00310, EC 4.98.1.1). Catalysed by protoporphyrin/coproporphyrin ferrochelatase: hemH (K7H21_21440).

[Cobalamin biosynthesis, cobyrinate a,c-diamide => cobalamin (module M00122, complete in this genome)]
Step 1: Cob(II)yrinate a,c diamide => Adenosyl cobyrinate a,c diamide. 2 ATP + 2 Cob(II)yrinate a,c diamide + [Reduced NADPH---hemoprotein reductase] <=> 2 Triphosphate + 2 Adenosyl cobyrinate a,c diamide + [Oxidized NADPH---hemoprotein reductase] (R12184, EC 2.5.1.17). Catalysed by cob(I)alamin adenosyltransferase: cobO (K7H21_16165), cobO (K7H21_19565).
Step 2: Adenosyl cobyrinate a,c diamide => Adenosyl cobyrinate hexaamide. Adenosyl cobyrinate a,c diamide + 4 L-Glutamine + 4 ATP + 4 H2O <=> Adenosyl cobyrinate hexaamide + 4 L-Glutamate + 4 Orthophosphate + 4 ADP (R05225, EC 6.3.5.10). Catalysed by adenosylcobyric acid synthase: K7H21_05255.
Step 3: Adenosyl cobyrinate hexaamide => Adenosyl cobinamide. ATP + Adenosyl cobyrinate hexaamide + (R)-1-Aminopropan-2-ol <=> ADP + Orthophosphate + Adenosyl cobinamide (R07302, EC 6.3.1.10). Catalysed by adenosylcobinamide-phosphate synthase: cbiB (K7H21_05180).
Step 4: Adenosyl cobinamide => Adenosyl cobinamide phosphate. Adenosyl cobinamide + ATP <=> Adenosyl cobinamide phosphate + ADP (R05221, EC 2.7.1.156). Catalysed by adenosylcobinamide kinase / adenosylcobinamide-phosphate guanylyltransferase: cobU (K7H21_05260). Alternatively: Adenosyl cobinamide + GTP <=> Adenosyl cobinamide phosphate + GDP (R06558, EC 2.7.1.156). Catalysed by adenosylcobinamide kinase / adenosylcobinamide-phosphate guanylyltransferase: cobU.
* Alternative to steps 3-4: Adenosyl cobyrinate hexaamide => Adenosyl cobinamide phosphate. Adenosyl cobyrinate hexaamide + D-1-Aminopropan-2-ol O-phosphate + ATP <=> Adenosyl cobinamide phosphate + ADP + Orthophosphate (R06529, EC 6.3.1.10). Catalysed by adenosylcobinamide-phosphate synthase: cbiB.
Step 5: Adenosyl cobinamide phosphate => Adenosine-GDP-cobinamide. Adenosyl cobinamide phosphate + GTP <=> Adenosine-GDP-cobinamide + Diphosphate (R05222, EC 2.7.7.62). Catalysed by adenosylcobinamide kinase / adenosylcobinamide-phosphate guanylyltransferase: cobU.
Step 6: New starting compound: Dimethylbenzimidazole => N1-(5-Phospho-alpha-D-ribosyl)-5,6-dimethylbenzimidazole. Nicotinate D-ribonucleotide + Dimethylbenzimidazole <=> Nicotinate + N1-(5-Phospho-alpha-D-ribosyl)-5,6-dimethylbenzimidazole + H+ (R04148, EC 2.4.2.21). Catalysed by nicotinate-nucleotide--dimethylbenzimidazole phosphoribosyltransferase: cobT (K7H21_05265).
Step 7: N1-(5-Phospho-alpha-D-ribosyl)-5,6-dimethylbenzimidazole => alpha-Ribazole. N1-(5-Phospho-alpha-D-ribosyl)-5,6-dimethylbenzimidazole + H2O <=> alpha-Ribazole + Orthophosphate (R04594, EC 3.1.3.73). Catalysed by alpha-ribazole phosphatase: K7H21_20010.
Step 8: Adenosine-GDP-cobinamide + alpha-Ribazole => Cobamide coenzyme. Cobamide coenzyme + GMP <=> Adenosine-GDP-cobinamide + alpha-Ribazole (R05223, EC 2.7.8.26). Catalysed by adenosylcobinamide-GDP ribazoletransferase: cobS (K7H21_09650).

[Siroheme biosynthesis, glutamyl-tRNA => siroheme (module M00846, complete in this genome)]
Step 1: L-Glutamyl-tRNA(Glu) => (S)-4-Amino-5-oxopentanoate. Reaction R04109 (hemA), as in step 2 of module M00121.
Step 2: (S)-4-Amino-5-oxopentanoate => 5-Aminolevulinate. Reaction R02272 (hemL), as in step 3 of module M00121.
Step 3: 5-Aminolevulinate => Porphobilinogen. Reaction R00036 (hemB), as in step 4 of module M00121.
Step 4: Porphobilinogen => Hydroxymethylbilane. Reaction R00084 (hemC), as in step 5 of module M00121.
Step 5: Hydroxymethylbilane => Uroporphyrinogen III. Reaction R03165 (hemD), as in step 6 of module M00121.
Step 6: Uroporphyrinogen III => Precorrin 2. 2 S-Adenosyl-L-methionine + Uroporphyrinogen III <=> 2 S-Adenosyl-L-homocysteine + Precorrin 2 (R03194, EC 2.1.1.107). Catalysed by uroporphyrin-III C-methyltransferase / precorrin-2 dehydrogenase / sirohydrochlorin ferrochelatase: cysG (K7H21_01960), cysG (K7H21_05565); uroporphyrin-III C-methyltransferase: hemX (K7H21_26900).
Step 7: Precorrin 2 => Sirohydrochlorin. Precorrin 2 + NAD+ <=> Sirohydrochlorin + NADH + H+ (R03947, EC 1.3.1.76). Catalysed by uroporphyrin-III C-methyltransferase / precorrin-2 dehydrogenase / sirohydrochlorin ferrochelatase: cysG.
Step 8: Sirohydrochlorin => Siroheme. Siroheme + 2 H+ <=> Fe2+ + Sirohydrochlorin (R02864, EC 4.99.1.4). Catalysed by uroporphyrin-III C-methyltransferase / precorrin-2 dehydrogenase / sirohydrochlorin ferrochelatase: cysG.

[Cobalamin biosynthesis, anaerobic, uroporphyrinogen III => sirohydrochlorin => cobyrinate a,c-diamide (module M00924, partly present)]
Step 1: Uroporphyrinogen III => Precorrin 2. Reaction R03194 (cysG, hemX), as in step 6 of module M00846.
Step 2: Precorrin 2 => Sirohydrochlorin. Reaction R03947 (cysG), as in step 7 of module M00846.
Step 3: Sirohydrochlorin => Cobalt-sirohydrochlorin. Sirohydrochlorin + Cobalt ion <=> Cobalt-sirohydrochlorin + 2 H+ (R05807, EC 4.99.1.3). Catalysed by sirohydrochlorin cobaltochelatase: K7H21_05225.
Step 4: Cobalt-sirohydrochlorin => Cobalt-factor III. Cobalt-sirohydrochlorin + S-Adenosyl-L-methionine <=> Cobalt-factor III + S-Adenosyl-L-homocysteine (R05808, EC 2.1.1.151). Catalysed by precorrin-2/cobalt-factor-2 C20-methyltransferase: K7H21_05230.
Step 5: Cobalt-factor III => Cobalt-precorrin 4. S-Adenosyl-L-methionine + Cobalt-factor III + Reduced acceptor <=> S-Adenosyl-L-homocysteine + Cobalt-precorrin 4 + Acceptor (R11580, EC 2.1.1.272). Catalysed by precorrin-3B C17-methyltransferase / cobalt-factor III methyltransferase: K7H21_05215.
Step 6: Cobalt-precorrin 4 => Cobalt-precorrin 5A. Cobalt-precorrin 4 + S-Adenosyl-L-methionine <=> Cobalt-precorrin 5A + S-Adenosyl-L-homocysteine (R05810, EC 2.1.1.271). Catalysed by precorrin-4/cobalt-precorrin-4 C11-methyltransferase: K7H21_05205.
Step 7: Cobalt-precorrin 5A => Cobalt-precorrin 5B. Cobalt-precorrin 5A + H2O <=> Cobalt-precorrin 5B + Acetaldehyde (R07772, EC 3.7.1.12). Catalysed by cobalt-precorrin 5A hydrolase: cbiG (K7H21_05210).
Step 8: Cobalt-precorrin 5B => Cobalt-precorrin 6. Cobalt-precorrin 5B + S-Adenosyl-L-methionine <=> Cobalt-precorrin 6 + S-Adenosyl-L-homocysteine (R07773, EC 2.1.1.195). Catalysed by cobalt-precorrin-5B (C1)-methyltransferase: cbiD (K7H21_05190).
Step 9: Cobalt-precorrin 6 => Cobalt-dihydro-precorrin 6. Cobalt-precorrin 6 + NADH + H+ <=> Cobalt-dihydro-precorrin 6 + NAD+ (R05812, EC 1.3.1.106). Catalysed by precorrin-6A/cobalt-precorrin-6A reductase: K7H21_05220.
Step 10: Cobalt-dihydro-precorrin 6 => Cobalt-precorrin 7. Cobalt-dihydro-precorrin 6 + S-Adenosyl-L-methionine <=> Cobalt-precorrin 7 + S-Adenosyl-L-homocysteine + CO2 (R07774, EC 2.1.1.196). Catalysed by cobalt-precorrin-6B (C15)-methyltransferase: K7H21_05200.
Step 11: Cobalt-precorrin 7 => Cobalt-precorrin 8. Cobalt-precorrin 7 + S-Adenosyl-L-methionine <=> Cobalt-precorrin 8 + S-Adenosyl-L-homocysteine (R07775, EC 2.1.1.289). Catalysed by cobalt-precorrin-7 (C5)-methyltransferase: K7H21_05195.
Step 12: Cobalt-precorrin 8 <=> Cobyrinate (R05814, EC 5.4.99.60). Catalysed by precorrin-8X/cobalt-precorrin-8 methylmutase: K7H21_05185.
Step 13: Cobyrinate => Cob(II)yrinate a,c diamide. Cobyrinate + 2 L-Glutamine + 2 ATP + 2 H2O <=> Cob(II)yrinate a,c diamide + 2 L-Glutamate + 2 ADP + 2 Orthophosphate (R05815, EC 6.3.5.11). Catalysed by cobyrinic acid a,c-diamide synthase: K7H21_05175.

[Cobalamin biosynthesis, aerobic, uroporphyrinogen III => precorrin 2 => cobyrinate a,c-diamide (module M00925, partly present)]
Step 1: Uroporphyrinogen III => Precorrin 2. Reaction R03194 (cysG, hemX), as in step 6 of module M00846.
Step 2: Precorrin 2 => Precorrin 3A. S-Adenosyl-L-methionine + Precorrin 2 <=> S-Adenosyl-L-homocysteine + Precorrin 3A + H+ (R03948, EC 2.1.1.130). Catalysed by precorrin-2/cobalt-factor-2 C20-methyltransferase: K7H21_05230.
Step 3: Precorrin 3A => Precorrin 3B. Reaction R05217. No gene is listed for this step.
Step 4: Precorrin 3B => Precorrin 4. S-Adenosyl-L-methionine + Precorrin 3B <=> S-Adenosyl-L-homocysteine + Precorrin 4 (R05180, EC 2.1.1.131). Catalysed by precorrin-3B C17-methyltransferase / cobalt-factor III methyltransferase: K7H21_05215.
Step 5: Precorrin 4 => Precorrin 5. S-Adenosyl-L-methionine + Precorrin 4 <=> S-Adenosyl-L-homocysteine + Precorrin 5 (R05181, EC 2.1.1.133). Catalysed by precorrin-4/cobalt-precorrin-4 C11-methyltransferase: K7H21_05205.
Step 6: Precorrin 5 => Precorrin 6X. Reaction R05219. No gene is listed for this step.
Step 7: Precorrin 6X => Precorrin 6Y. Precorrin 6Y + NADP+ <=> Precorrin 6X + NADPH + H+ (R05150, EC 1.3.1.54). Catalysed by precorrin-6A/cobalt-precorrin-6A reductase: K7H21_05220.
Step 8: Precorrin 6Y => Precorrin 8X. Reaction R05149. No gene is listed for this step.
Step 9: Precorrin 8X <=> Hydrogenobyrinate (R05177, EC 5.4.99.61). Catalysed by precorrin-8X/cobalt-precorrin-8 methylmutase: K7H21_05185.
Step 10: Hydrogenobyrinate => Hydrogenobyrinate a,c diamide. Hydrogenobyrinate + 2 L-Glutamine + 2 ATP + 2 H2O <=> Hydrogenobyrinate a,c diamide + 2 Orthophosphate + 2 L-Glutamate + 2 ADP (R05224, EC 6.3.5.9). Catalysed by cobyrinic acid a,c-diamide synthase: K7H21_05175.
Step 11: Hydrogenobyrinate a,c diamide => Cob(II)yrinate a,c diamide. Reaction R05227. No gene is listed for this step.

[Further reactions]
* Coproporphyrin III => Fe-coproporphyrin III. Fe-coproporphyrin III + 2 H+ <=> Coproporphyrin III + Fe2+ (R11329, EC 4.99.1.9). Catalysed by protoporphyrin/coproporphyrin ferrochelatase: hemH.
* Cob(I)yrinate a,c diamide => Adenosyl cobyrinate a,c diamide. Cob(I)yrinate a,c diamide + ATP <=> Adenosyl cobyrinate a,c diamide + Triphosphate (R05220, EC 2.5.1.17). Catalysed by cob(I)alamin adenosyltransferase: cobO.
* Uroporphyrinogen I => Coproporphyrinogen I. Uroporphyrinogen I <=> Coproporphyrinogen I + 4 CO2 (R04972, EC 4.1.1.37). Catalysed by uroporphyrinogen decarboxylase: hemE.
* Fe2+ => Fe3+. Oxygen + 4 Fe2+ + 4 H+ <=> 4 Fe3+ + 2 H2O (R00078, EC 1.16.3.1). Catalysed by bacterioferritin: bfr (K7H21_02140).
* Heme => Heme O. Heme + H2O + trans,trans-Farnesyl diphosphate <=> Heme O + Diphosphate (R07411, EC 2.5.1.141). Catalysed by heme o synthase: cyoE (K7H21_21785).
* Cob(I)alamin => Cobamide coenzyme. ATP + Cob(I)alamin <=> Triphosphate + Cobamide coenzyme (R01492, EC 2.5.1.154, 2.5.1.17). Catalysed by ethanolamine utilization cobalamin adenosyltransferase: eutT (K7H21_07525); cob(I)alamin adenosyltransferase: cobO.
* L-Threonine => L-Threonine O-3-phosphate. L-Threonine + ATP <=> L-Threonine O-3-phosphate + ADP (R06531, EC 2.7.1.177). Catalysed by L-threonine kinase: K7H21_05060.
* L-Threonine O-3-phosphate => D-1-Aminopropan-2-ol O-phosphate. L-Threonine O-3-phosphate <=> D-1-Aminopropan-2-ol O-phosphate + CO2 (R06530, EC 4.1.1.81). Catalysed by threonine-phosphate decarboxylase: cobD (K7H21_05055).
* Cobinamide => Adenosyl cobinamide. ATP + Cobinamide <=> Triphosphate + Adenosyl cobinamide (R07268, EC 2.5.1.17). Catalysed by cob(I)alamin adenosyltransferase: cobO.

[Compounds on the reference map, across all species]
L-Glutamate; Heme; Glycine; L-Threonine; Cobamide coenzyme; 5-Aminolevulinate; Bilirubin; Biliverdin; Cytochrome c; Cob(II)alamin; Siroheme; Cob(I)alamin; Porphobilinogen; Aquacob(III)alamin; Hydroxymethylbilane; Uroporphyrinogen III; Protoporphyrinogen IX; Hemoglobin; Chlorophyllide; Protoporphyrin; Precorrin 2; Uroporphyrin III; 4,5-Dioxopentanoate; Cyanocobalamin; Protochlorophyllide; L-Glutamyl-tRNA(Glu); Transferrin[Fe(II)]2; Dimethylbenzimidazole; Transferrin[Fe(III)]2; (R)-1-Aminopropan-2-ol; Coproporphyrinogen III; Aminoimidazole ribotide; Magnesium protoporphyrin; (S)-4-Amino-5-oxopentanoate; D-1-Aminopropan-2-ol O-phosphate; Magnesium protoporphyrin monomethyl ester; N1-(5-Phospho-alpha-D-ribosyl)-5,6-dimethylbenzimidazole; Chlorophyll a; Chlorophyll b; Uroporphyrinogen I; Uroporphyrin I; Coproporphyrinogen I; Coproporphyrin I; Coproporphyrin III; Precorrin 3A; Cobyrinate; Cobinamide; alpha-Ribazole; Coenzyme F430; Sirohydrochlorin; Apoferritin; Apotransferrin; Oxyhemoglobin; Myoglobin; Cytochrome a; Catalase; Peroxidase; (3Z)-Phycocyanobilin; Bilirubin beta-diglucuronide; L-Urobilinogen; I-Urobilinogen; D-Urobilinogen; L-Urobilin; Urobilin; D-Urobilin; Pheophytin a; Bacteriopheophytin; (3Z)-Phycoerythrobilin; (3Z)-Phytochromobilin; Precorrin 6Y; Precorrin 6X; Hydrogenobyrinate; Precorrin 3B; Precorrin 4; Precorrin 8X; Precorrin 5; Hydrogenobyrinate a,c diamide; Cob(II)yrinate a,c diamide; Cob(I)yrinate a,c diamide; Adenosyl cobyrinate a,c diamide; Adenosyl cobyrinate hexaamide; Adenosyl cobinamide; Adenosyl cobinamide phosphate; Adenosine-GDP-cobinamide; Bacteriochlorophyll a; Bacteriochlorophyll b; Cobalt-sirohydrochlorin; Cobalt-precorrin 4; Cobalt-precorrin 6; Cobalt-dihydro-precorrin 6; Cobalt-precorrin 8; 15,16-Dihydrobiliverdin; 13(1)-Hydroxy-magnesium-protoporphyrin IX 13-monomethyl ester; 13(1)-Oxo-magnesium-protoporphyrin IX 13-monomethyl ester; Divinylprotochlorophyllide; Divinyl chlorophyllide a; Divinylchlorophyll a; Zn-Bacteriochlorophyll a; L-Threonine O-3-phosphate; Fe2+; Fe3+; Heme A; Heme O; Cobalt-precorrin 5A; Cobalt-precorrin 5B; Cobalt-precorrin 7; 7(1)-Hydroxychlorophyllide a; Chlorophyllide b; Cobalt-factor III; Pheophorbide a; Red chlorophyll catabolite; Pyropheophorbide a; Primary fluorescent chlorophyll catabolite; 7(1)-Hydroxychlorophyll a; 3-Vinylbacteriochlorophyllide a; 3-Hydroxyethylbacteriochlorophyllide a; 3-Hydroxyethylchlorophyllide a; Bacteriochlorophyllide a; Bacteriochlorophyllide b; 8-Ethyl-12-methyl-3-vinylbacteriochlorophyllide d; Bacteriochlorophyllide d; Bacteriochlorophyllide c; Bacteriochlorophyll d; Bacteriochlorophyll c; Ferritin; 5-Oxo-delta-bilirubin; Geranylgeranyl bacteriochlorophyllide a; Fe-coproporphyrin III; 8,12-Diethyl-3-vinylbacteriochlorophyllide d; 12-Ethyl-8-propyl-3-vinylbacteriochlorophyllide d; 12-Ethyl-8-isobutyl-3-vinylbacteriochlorophyllide d; 8-Ethyl-12-methylbacteriochlorophyllide d; 8,12-Diethylbacteriochlorophyllide d; 12-Ethyl-8-propylbacteriochlorophyllide d; 12-Ethyl-8-isobutylbacteriochlorophyllide d; Geranylgeranyl bacteriochlorophyllide b; Nickel-sirohydrochlorin; Nickel-sirohydrochlorin a,c-diamide; 15,17(3)-Seco-F430-17(3)-acid; Bacteriochlorophyllide e; Biliverdin-IX-delta; Biliverdin-IX-beta; 5-Hydroxybenzimidazole; 12,18-Didecarboxysiroheme; Dihydro-heme d1; Heme d1; 5-Methoxybenzimidazole; 5-Methoxy-6-methylbenzimidazole

[Modules complete in this genome]
* Heme biosynthesis, plants and bacteria, glutamate => heme (M00121)
* Cobalamin biosynthesis, cobyrinate a,c-diamide => cobalamin (M00122)
* Siroheme biosynthesis, glutamyl-tRNA => siroheme (M00846)

[Related pathways]
* Purine metabolism; Alanine, aspartate and glutamate metabolism; Glycine, serine and threonine metabolism; Riboflavin metabolism
